# Glycolysis / Gluconeogenesis - Micromonospora cynarisoli HUAS LYJ1
KEGG pathway mcyn00010
Organism: Micromonospora cynarisoli HUAS LYJ1
Derived from the reference map by orthology, which does not show that the pathway is active here.
Only part of this genome's gene assignments is listed here.
Class: Metabolism > Carbohydrate metabolism

Reactions
- Glycerone phosphate <=> D-Glyceraldehyde 3-phosphate. D-Glyceraldehyde 3-phosphate <=> Glycerone phosphate (R01015, EC 5.3.1.1). Catalysed by triosephosphate isomerase (TIM): tpiA (Q2K16_10415).
- Phosphoenolpyruvate => Pyruvate. ATP + Pyruvate <=> ADP + Phosphoenolpyruvate (R00200, EC 2.7.1.40). Catalysed by pyruvate kinase: pyk (Q2K16_10820).
- Enzyme N6-(dihydrolipoyl)lysine <=> Enzyme N6-(lipoyl)lysine. Enzyme N6-(dihydrolipoyl)lysine + NAD+ <=> Enzyme N6-(lipoyl)lysine + NADH + H+ (R07618, EC 1.8.1.4). Catalysed by dihydrolipoyl dehydrogenase: lpdA (Q2K16_11770).
- Acetate => Acetyl-CoA. ATP + Acetate + CoA <=> AMP + Diphosphate + Acetyl-CoA (R00235, EC 6.2.1.1). Catalysed by acetyl-CoA synthetase: acs (Q2K16_22950).
- Ethanol <=> Acetaldehyde. Ethanol + NAD+ <=> Acetaldehyde + NADH + H+ (R00754, EC 1.1.1.1). Catalysed by acetaldehyde dehydrogenase / alcohol dehydrogenase: adhE (Q2K16_17520).
- D-Glucose 1-phosphate <=> alpha-D-Glucose 6-phosphate (R00959, EC 5.4.2.2). Catalysed by phosphoglucomutase: pgm (Q2K16_30675).
